2-deoxy-D-ribose 1-phosphate degradation in Thermococcus piezophilus

Class: Carbohydrate degradation. Proteins placed by automatic annotation (unreviewed entries).

Sub-pathway: D-glyceraldehyde 3-phosphate and acetaldehyde from 2-deoxy-alpha-D-ribose 1-phosphate
Step 2 of 2: deoxyribose-phosphate aldolase (EC 4.1.2.4). Genes: deoC (A7C91_04110, A0A172WGF4)
  2-deoxy-D-ribose 5-phosphate = D-glyceraldehyde 3-phosphate + acetaldehyde [RHEA:12821]
